Pathway: Naphthalene degradation - Halohasta litchfieldiae
KEGG pathway hae00626
Organism: Halohasta litchfieldiae (Prokaryotes > Archaea > Methanobacteriota > Halohasta)
Genes are placed on KEGG's reference pathway by orthology. The organism may not use every step.
Only part of this genome's gene assignments is listed here.
Class: Metabolism > Xenobiotics biodegradation and metabolism

## Reactions
  1-Hydroxymethylnaphthalene => 1-Naphthaldehyde. 1-Hydroxymethylnaphthalene + NAD+ <=> 1-Naphthaldehyde + NADH + H+ (R06917, EC 1.1.1.1). Catalysed by alcohol dehydrogenase, propanol-preferring: halTADL_2369.
  (2-Naphthyl)methanol => 2-Naphthaldehyde. (2-Naphthyl)methanol + NAD+ <=> 2-Naphthaldehyde + NADH + H+ (R06927, EC 1.1.1.1). Catalysed by alcohol dehydrogenase, propanol-preferring: halTADL_2369.
